Organism: Devosia enhydra. Proteins placed by automatic annotation (unreviewed entries).

Member: 4-hydroxybenzoate polyprenyltransferase (EC 2.5.1.39). Genes: ubiA (SAMN02983003_3307, A0A1K2I176)
  all-trans-octaprenyl diphosphate + 4-hydroxybenzoate = 4-hydroxy-3-(all-trans-octaprenyl)benzoate + diphosphate [RHEA:27782]
Member: 2-methoxy-6-polyprenyl-1,4-benzoquinol methylase (EC 2.1.1.201); demethylmenaquinone methyltransferase (EC 2.1.1.163). Genes: ubiE (SAMN02983003_2306, A0A1K2I049)
  a 2-methoxy-6-(all-trans-polyprenyl)benzene-1,4-diol + S-adenosyl-L-methionine = a 5-methoxy-2-methyl-3-(all-trans-polyprenyl)benzene-1,4-diol + S-adenosyl-L-homocysteine + H(+) [RHEA:28286]
  a 2-demethylmenaquinol + S-adenosyl-L-methionine = a menaquinol + S-adenosyl-L-homocysteine + H(+) [RHEA:42640]
Member: 3-demethylubiquinol 3-O-methyltransferase (EC 2.1.1.64); 2-polyprenyl-6-hydroxyphenol methylase (EC 2.1.1.222). Genes: ubiG (SAMN02983003_2963, A0A1K2I0E3)
  a 3-demethylubiquinol + S-adenosyl-L-methionine = a ubiquinol + S-adenosyl-L-homocysteine + H(+) [RHEA:44380]
  a 3-(all-trans-polyprenyl)benzene-1,2-diol + S-adenosyl-L-methionine = a 2-methoxy-6-(all-trans-polyprenyl)phenol + S-adenosyl-L-homocysteine + H(+) [RHEA:31411]
Other members. Genes: SAMN02983003_0836 (A0A1K2HUD6), SAMN02983003_2384 (A0A1K2HYM3), SAMN02983003_2305 (A0A1K2HZ04)

Pathway: ubiquinone biosynthesis (cofactor biosynthesis) in Devosia enhydra.
